Target: Hk2
Organism: Rattus norvegicus (translated from human by orthology)
Evidence: text mining, prediction, high-throughput screens or automatic expansion of pathway diagrams; not curated as such by hand
Identifier: P27881
Protein name: Hexokinase-2

Text-mined or predicted regulation:
Avp (Vasopressin-neurophysin 2-copeptin) acts on Hk2 [REACH; PMID 31920129]
Epas1 regulates transcription of Hk2 [PAZAR, ReMap, DoRothEA confidence D; PMID 20061373]
Klf7 represses transcription of Hk2 [GEREDB; PMID 16339272]
Transcription factors without a cited paper, each regulates transcription of Hk2: A0A8I5ZMQ8, E2f4, Egr1, Ets1, Foxa1, Gata2, Gata3, Hnf4a, Mitf, Tal1 [PAZAR, DoRothEA confidence D]; A0A8I5ZW83, A0A8I5ZY95, A0A8I6AMA1, A6JX14, A6K0R2, A6K4S7, Arid3a, Fli1, Gata6, Grhl2, Hbp1, Hhex, Irf1, Klf6, Lyl1, Meis1, Mnt, Mxi1, Runx1, Smad3, Sox13 [ReMap, DoRothEA confidence D]; A6IXY6 [ENCODE-proximal]; Elf3 [ARACNe-GTEx, ReMap, DoRothEA confidence C]; Esr1, Tfap2c [PAZAR, ReMap, DoRothEA confidence B]; Fos, Spi1 [JASPAR, PAZAR, DoRothEA confidence C]
Phosphorylation at Tyr238 by Src [RLIMS-P; PMID 28054552]
Phosphorylation at Thr473 by Avp [REACH; PMID 31920129]